Inositol phosphate metabolism in Methanosphaera stadtmanae DSM 3091
Subsystem of AGORA2 Methanosphaera stadtmanae DSM 3091, a genome-scale metabolic model of Methanosphaera stadtmanae DSM 3091, version 2.01. It holds 4 reactions and 2 genes.
Reactions are grouped by the subsystem they have in other AGORA2 strains.

reaction | equation | compartment | EC | gene rule | PMID
Myo-inositol-1-phosphate isomerase | 1D-myo-inositol 1-phosphate(2-) <=> D-Glucose 6-phosphate | cytoplasm | 5.5.1.4 | g.948.peg.35 | -
Myo-Inositol 1-Phosphatase | H2O + 1D-myo-inositol 1-phosphate(2-) => myo-inositol + phosphate | cytoplasm | 3.1.3.25 | - | -
Myo-Inositol 3-Phosphatase | H2O + 1D-myo-inositol 3-phosphate(2-) => myo-inositol + phosphate | cytoplasm | 3.1.3.25 | g.948.peg.956 | -
Myo-Inositol 4-Phosphatase | H2O + 1D-myo-inositol 4-phosphate(2-) => myo-inositol + phosphate | cytoplasm | 3.1.3.25 | g.948.peg.956 | -

Genes: g.948.peg.35, g.948.peg.956